Organism: Pectobacterium atrosepticum SCRI1043. Proteins placed by automatic annotation (unreviewed entries).

Sub-pathway: prephenate from chorismate
Step 1 of 1: chorismate mutase (EC 5.4.99.5); prephenate dehydrogenase (EC 1.3.1.12). Genes: tyrA (ECA3351, Q6D1U6)
  chorismate = prephenate [RHEA:13897]
  prephenate + NAD(+) = 3-(4-hydroxyphenyl)pyruvate + CO2 + NADH [RHEA:13869]
Step 1 of 1: chorismate mutase (EC 5.4.99.5); prephenate dehydratase (EC 4.2.1.51). Genes: pheA (ECA3350, Q6D1U7)
  chorismate = prephenate [RHEA:13897]
  prephenate + H(+) = 3-phenylpyruvate + CO2 + H2O [RHEA:21648]

Not placed at a step:
Other members. Genes: ECA1449 (Q6D776)

Pathway: prephenate biosynthesis (metabolic intermediate biosynthesis) in Pectobacterium atrosepticum SCRI1043.
